Asparagine biosynthesis in Sulfuricystis multivorans J5B

Genome GCF_003966565.1 (Betaproteobacteria); 1 of 2 orthologous groups present.

- AsnB, Asparagine synthetase B (glutamine-hydrolyzing) (COG0367; EC 6.3.5.4): EL335_RS01195 (WP_126443860.1, 597 aa), EL335_RS07985 (WP_126445742.1, 558 aa), EL335_RS08060 (WP_126445770.1, 605 aa), EL335_RS08100 (WP_126445784.1, 632 aa), EL335_RS10310 (WP_284155332.1, 770 aa)
Not found in this genome: AsnA (COG2502)
